Synaptic adhesion-like molecules

Organism: Danio rerio
Source: Reactome R-DRE-8849932

Inferred computationally, by protein orthology, from the curated human pathway; names of forms and residue numbers follow that pathway's proteins.

Evidence (PubMed): 12709532, 15378037, 15095012, 16495444, 16630835, 22046028, 21736948, 16828986, 22174418

Parent pathway: Protein-protein interactions at synapses

Steps (the source gives no order; links and order are inferred where one step's product is used by another):

1. PSD-95 binds NMDA receptor
Equation: DLG4 (dlg4b) + NMDA receptor complex → NMDAR:PSD-95
Takes place in: plasma membrane
Where:
  NMDA receptor complex = complex of Gly, L-Glu, NMDA receptor
  Gly = glycine zwitterion
  L-Glu = L-glutamate(1-)
  NMDA receptor = complex of 2 GRIN1 (grin1b), 2 NR2 subunits
  NR2 subunits = any of F1QDE5, GRIN2B (grin2bb), E7FGL8, GRIN2D (grin2da)
  NMDAR:PSD-95 = complex of DLG4 (dlg4b), NMDA receptor complex
Evidence (PubMed): 10648730, 7569905, 21498811, 8601796
Next: step 2

2. SALM1 binds NMDA receptor
Equation: NMDAR:PSD-95 + SALM1 → SALM1:NMDAR:PSD-95
Takes place in: plasma membrane
Where:
  SALM1:NMDAR:PSD-95 = complex of NMDAR:PSD-95, SALM1
Evidence (PubMed): 14684436, 16495444, 7569905, 8601796, 26486473

3. SALM4 binds flotillin-1
Equation: FLOT1(FLOT2) + si:cabz01090165.1 → SALM4:FLOT1(FLOT2)
Takes place in: plasma membrane
Where:
  FLOT1(FLOT2) = any of flot2b, flot1a
  SALM4:FLOT1(FLOT2) = complex of FLOT1(FLOT2), si:cabz01090165.1
Evidence (PubMed): 19298817, 20600927

4. SALM3 binds LAR-RPTP
Equation: PTPRF (ptprfb) + SALM3 → SALM3:LAR-RPTPs
Takes place in: plasma membrane
Where:
  SALM3:LAR-RPTPs = complex of PTPRF (ptprfb), SALM3
Evidence (PubMed): 26321637

5. SALMs1-3 bind each other in cis interactions
Equation: 2 SALM1,2,3 → SALM1,2,3 dimer
Takes place in: plasma membrane
Where:
  SALM1,2,3 = any of lrfn1, SALM1, SALM3
  SALM1,2,3 dimer = complex of 2 SALM1,2,3
Evidence (PubMed): 18227064

6. SALMs 1-4 bind reticulon 3
Equation: SALM2,3(SALM1,4) + Homologues of RTN3 → SALM2,3(SALM1,4):RTN3
Takes place in: plasma membrane
Where:
  SALM2,3(SALM1,4) = any of si:cabz01090165.1, SALM1, lrfn1, SALM3
  Homologues of RTN3 = any of rtn1b(2-1032), rtn4b(2-1032), rtn1a(2-1032)
  SALM2,3(SALM1,4):RTN3 = complex of SALM2,3(SALM1,4), Homologues of RTN3
Evidence (PubMed): 19681166

7. SLAM2 binds AMPA and NMDA receptors
Equation: AMPA, NMDA receptors + lrfn1 → SALM2:AMPA, NMDA receptors
Takes place in: plasma membrane
Where:
  AMPA, NMDA receptors = any of Ca permeable AMPA receptors, NMDA receptor complex
  Ca permeable AMPA receptors = any of AMPA receptors containing GluR1 (heteromers), GluR1 receptors
  AMPA receptors containing GluR1 (heteromers) = complex of 2 GluR3/GluR4, 2 gria1a
  GluR3/GluR4 = any of GRIA3 (gria3b), GRIA4 (gria4b)
  GluR1 receptors = complex of 4 gria1a
  SALM2:AMPA, NMDA receptors = complex of AMPA, NMDA receptors, lrfn1
Evidence (PubMed): 16630835, 21736948

8. SALMs 1-3 bind to PSD-95 family members
Equation: SALM1,2,3 + PSD-95 family → SALMs 1-3:PSD-95 family
Takes place in: plasma membrane
Where:
  PSD-95 family = any of DLG1 (dlg1a), DLG4 (dlg4b)
  SALMs 1-3:PSD-95 family = complex of SALM1,2,3, PSD-95 family
Evidence (PubMed): 16495444, 16630835, 20410109, 16828986

Participating genes (20): E7FE43, E7FGL8, E9QF02, F1QDE5, dlg1a, dlg4b, flot1a, flot2b, gria1a, gria3b, gria4b, grin1b, grin2bb, grin2da, lrfn1, ptprfb, rtn1a, rtn1b, rtn4b, si:cabz01090165.1